Organism: Liquorilactobacillus ghanensis DSM 18630. Proteins placed by automatic annotation (unreviewed entries).

Sub-pathway: GMP from XMP (L-Gln route)
Step 1 of 1: GMP synthase (glutamine-hydrolyzing) (EC 6.3.5.2). Genes: guaA (FC89_GL001245, A0A0R1VJ32)
  XMP + L-glutamine + ATP + H2O = GMP + L-glutamate + AMP + diphosphate + 2 H(+) [RHEA:11680]

Pathway: GMP biosynthesis (purine metabolism) in Liquorilactobacillus ghanensis DSM 18630.
